One subsystem of EMBL GEMs Mycobacterium terrae CIP 104321, a genome-scale metabolic model of Mycobacterium terrae CIP 104321: 3 reactions and 4 genes.
The model file names no subsystems; reactions are grouped by the subsystem or pathway that their identifiers have in BiGG, VMH, KEGG or MetaCyc, so a group may be only a fragment of its pathway.

1. FMN reductase  NADPH dependent
   FMN + H+ + Nicotinamide adenine dinucleotide phosphate - reduced → Nicotinamide adenine dinucleotide phosphate + Flavin mononucleotide reduced  (cytosol)

2. NADH dehydrogenase  Menaquinone 7  no proton
   H+ + Nicotinamide adenine dinucleotide - reduced + Menaquinone 7 → Nicotinamide adenine dinucleotide + Menaquinol 7  (cytosol)
   Genes: WP_085260361.1 or WP_085262541.1

3. Nitrate reductase
   2 H+ [cytosol] + Nitrate [cytosol] + Menaquinol 7 [cytosol] → H2O [cytosol] + Nitrite [cytosol] + 2 H+ [extracellular space] + Menaquinone 7 [cytosol]
   Genes: WP_085258912.1 and WP_085260105.1

Subsystem: Membrane bioenergetics